Two-component system - Marinobacter similis
KEGG pathway msx02020
Organism: Marinobacter similis (Prokaryotes > Bacteria > other Gammaproteobacteria > Marinobacter)
The steps and any description are KEGG's general ones. This genome's genes are matched to them by orthology.
Class: Environmental Information Processing > Signal transduction

Interactions and regulation (reference wiring, genes placed by orthology)
  Orthophosphate is linked to AU14_08080 [phoR] (relation type not given).
  AU14_08080 [phoR] activates AU14_08085 [phoB] by phosphorylation.
  Nitrate/Nitrite is linked to AU14_15170 [narX] (relation type not given).
  AU14_15170 [narX] activates AU14_15165 [narL] by phosphorylation.
  AU14_15165 [narL] induces expression of narH and narI.
  Magnesium cation is linked to AU14_18315 [phoQ]/AU14_14250 [phoQ] (relation type not given).
  Polymyxin B is linked to AU14_18315 [phoQ]/AU14_14250 [phoQ] (relation type not given).
  AU14_16930 [csrA] induces expression of AU14_09600 [barA].
  AU14_09600 [barA] activates AU14_02685 [uvrY] by phosphorylation.
  AU14_18280 [glnB] activates AU14_13625 [glnL].
  Nitrogen is linked to AU14_13625 [glnL] (relation type not given).
  AU14_14175 [pilS] activates AU14_14170 [pilR] by phosphorylation.
  AU14_14170 [pilR] induces expression of AU14_12500 [pilA]/AU14_12520 [pilA].
  The complex of AU14_15745 [pilJ] + AU14_15750 [pilI] activates AU14_15760 [pilG] and AU14_15755 [pilH] by phosphorylation.
  The complex of AU14_13235 [cheA] + AU14_02085 [mcp] group (AU14_02085 [mcp], AU14_09010 [mcp], AU14_09300 [mcp], AU14_05350 [mcp], AU14_15295 [mcp], AU14_11200 [mcp], AU14_16985 [mcp], AU14_18040 [mcp]) + AU14_13260 [cheW]/AU14_13265 [cheW] activates AU14_13225 [cheY], AU14_10985 [cheBR] and AU14_04100 [cheV]/AU14_02780 [cheV] by phosphorylation.
  AU14_10985 [cheBR] inhibits AU14_02085 [mcp] group by demethylation.
  AU14_02775 [cheR]/AU14_10985 [cheBR] activates AU14_02085 [mcp] group by methylation.
  AU14_13075 [flrA] induces expression of AU14_13080 [flrB].
  AU14_13080 [flrB] activates AU14_13085 [flrC] by phosphorylation.
  AU14_03830 [two-component system, sensor histidine kinase] activates AU14_13130 [hptB] by phosphorylation.
  AU14_13130 [hptB] activates AU14_13125 [hsbR] by phosphorylation.
  AU14_13125 [hsbR] inhibits AU14_13120 [hsbA] by phosphorylation.
  AU14_13120 [hsbA] inhibits AU14_02790 [flgM].
  AU14_02790 [flgM] inhibits AU14_13220 [fliA].

Genes
  AU14_08080: histidine kinase [K07636; EC 2.7.13.3]
  AU14_08085: chemotaxis protein CheY [K07657]
  AU14_06305: alkaline phosphatase [K01113; EC 3.1.3.1]
  AU14_08530: phosphate ABC transporter substrate-binding protein [K02040]
  AU14_07935: phosphate ABC transporter substrate-binding protein [K02040]
  AU14_18315: PhoQ [K07637; EC 2.7.13.3]
  AU14_14250: histidine kinase [K07637; EC 2.7.13.3]
  AU14_09395: transcriptional regulator [K07661]
  AU14_18455: hypothetical protein [K07810]
  AU14_18460: hemolysin D [K07798]
  AU14_00120: hemolysin D [K07798]
  AU14_18450: cation transporter [K07787]
  AU14_12810: flagellin [K02406]
  AU14_12825: flagellin [K02406]
  AU14_13220: RNA polymerase sigma 70 [K02405]
  AU14_10750: flagellar motor protein PomA [K02556]
  AU14_06910: flagellar motor protein PomA [K02556]
  AU14_05530: ABC transporter substrate-binding protein [K07649; EC 2.7.13.3]
  AU14_06045: tripartite tricarboxylate transporter TctA [K07793]
  AU14_05545: tricarboxylic transport membrane protein [K07794]
  AU14_06040: tricarboxylic transport membrane protein [K07794]
  AU14_05540: C4-dicarboxylate ABC transporter substrate-binding protein [K07795]
  AU14_06035: C4-dicarboxylate ABC transporter substrate-binding protein [K07795]
  AU14_06720: chromosomal replication initiation protein [K02313]
  AU14_11465: chemotaxis protein CheY [K08083]
  AU14_15170: histidine kinase [K07673; EC 2.7.13.3]
  AU14_15165: transcriptional regulator [K07684]
  narH (AU14_15190): nitrate reductase A subunit beta [K00371; EC 1.7.5.1, 1.7.99.-]
  narI (AU14_15200): nitrate reductase A subunit gamma [K00374; EC 1.7.5.1, 1.7.99.-]
  AU14_09600: histidine kinase [K07678; EC 2.7.13.3]
  AU14_02685: chemotaxis protein CheY [K07689]
  AU14_16930: carbon storage regulator [K03563]
  AU14_18280: nitrogen regulatory protein PII-like protein [K04751]
  AU14_13625: sensor histidine kinase [K07708; EC 2.7.13.3]
  AU14_10410: acetyl-CoA acetyltransferase [K00626; EC 2.3.1.9]
  AU14_04605: acetyl-CoA acetyltransferase [K00626; EC 2.3.1.9]
  AU14_12970: acetyl-CoA acetyltransferase [K00626; EC 2.3.1.9]
  AU14_17980: acetyl-CoA acetyltransferase [K00626; EC 2.3.1.9]
  AU14_09295: C4-dicarboxylate ABC transporter [K10126]
  AU14_14175: histidine kinase [K02668; EC 2.7.13.3]
  AU14_14170: chemotaxis protein CheY [K02667]
  AU14_12500: hypothetical protein [K02650]
  AU14_12520: fimbrial protein [K02650]
  AU14_02775: chemotaxis protein CheR [K00575; EC 2.1.1.80]
  AU14_10985: hypothetical protein [K13924; EC 2.1.1.80, 3.1.1.61]
  AU14_02085: methyl-accepting chemotaxis protein [K03406]
  AU14_09010: methyl-accepting chemotaxis protein [K03406]
  AU14_09300: methyl-accepting chemotaxis protein [K03406]
  AU14_05350: chemotaxis protein [K03406]
  AU14_15295: chemotaxis protein [K03406]
  AU14_11200: methyl-accepting chemotaxis protein [K03406]
  AU14_16985: chemotaxis protein [K03406]
  AU14_18040: chemotaxis protein [K03406]
  AU14_13260: chemotaxis protein CheW [K03408]
  AU14_13265: chemotaxis protein CheW [K03408]
  AU14_13235: chemotaxis protein CheA [K03407; EC 2.7.13.3]
  AU14_13225: chemotaxis protein CheY [K03413]
  AU14_04100: chemotaxis protein CheW [K03415]
  AU14_02780: chemotaxis protein CheW [K03415]
  AU14_15745: chemotaxis protein [K02660]
  AU14_15750: chemotaxis protein CheW [K02659]
  AU14_15760: pilus response regulator PilG [K02657]
  AU14_15755: chemotaxis protein CheY [K02658]
  AU14_15725: chemotaxis protein CheW [K06598]
  AU14_05880: C4-dicarboxylate ABC transporter permease [K11690]
  AU14_10905: C4-dicarboxylate ABC transporter permease [K11690]
  AU14_06585: C4-dicarboxylate ABC transporter [K11690]
  AU14_18830: C4-dicarboxylate ABC transporter [K11690]
  AU14_13075: ATPase AAA [K10941]
  AU14_13080: sensor histidine kinase [K10942; EC 2.7.13.3]
  AU14_13085: Fis family transcriptional regulator [K10943]
  AU14_05915: transcriptional regulator [K10914]
  AU14_08345: transcriptional regulator [K10914]
  AU14_08685: iron-sulfur protein [K00411; EC 7.1.1.8]
  AU14_00370: peptidase S41 [K00405]
  AU14_00365: cytochrome oxidase [K00407]
  AU14_00985: sugar transporter [K01991]
  AU14_12575: ClpX, ATPase regulatory subunit [K01991]
  AU14_00620: phosphotyrosine protein phosphatase [K25307; EC 3.1.3.48]
  AU14_03830: hypothetical protein [K20974; EC 2.7.13.3]
  AU14_13130: histidine kinase [K20976]
  AU14_13125: chemotaxis protein CheY [K20977]
  AU14_13120: anti-anti-sigma regulatory factor [K20978]
  AU14_02790: anti-sigma-28 factor FlgM [K02398]
